Organism: Zostera marina
Source: MapMan bin assignment (PLAZA 5.0)

Genes assigned to this bin (1):
- Zosma03g04350

MapMan bin: Chromatin organisation > nucleosome remodeling > SWR1 chromatin remodeling complex > methylation reader component MBD9
Identifier: 12.4.4.6
Parent bin: Chromatin organisation > nucleosome remodeling > SWR1 chromatin remodeling complex
